A KEGG organism pathway
Organism: Aeromonas schubertii (Prokaryotes > Bacteria > other Gammaproteobacteria > Aeromonas)
Projected from a reference pathway through KEGG orthologs, so not all of it need apply to this organism.
Only part of this genome's gene assignments is listed here.

Reaction sequence 1
1. L-Glutamate => 4-Aminobutanoate. L-Glutamate <=> 4-Aminobutanoate + CO2 (R00261, EC 4.1.1.15). Catalysed by glutamate decarboxylase: WL1483_992.
2. 4-Aminobutanoate <=> Succinate semialdehyde. 4-Aminobutanoate + 2-Oxoglutarate <=> Succinate semialdehyde + L-Glutamate (R01648, EC 2.6.1.19). Catalysed by 4-aminobutyrate aminotransferase / (S)-3-amino-2-methylpropionate transaminase / 5-aminovalerate transaminase: davT (WL1483_1407).
3. Succinate semialdehyde => Succinate. Succinate semialdehyde + NAD+ + H2O <=> Succinate + NADH + H+ (R00713, EC 1.2.1.16). Catalysed by succinate-semialdehyde dehydrogenase / glutarate-semialdehyde dehydrogenase: davD (WL1483_3169). Alternatively: Succinate semialdehyde + NADP+ + H2O <=> Succinate + NADPH + H+ (R00714, EC 1.2.1.16, 1.2.1.79). Catalysed by succinate-semialdehyde dehydrogenase / glutarate-semialdehyde dehydrogenase: davD.

Further reactions
- L-Glutamate <=> Ammonia + 2-Oxoglutarate. L-Glutamate + NAD+ + H2O <=> 2-Oxoglutarate + Ammonia + NADH + H+ (R00243, EC 1.4.1.2). Catalysed by glutamate dehydrogenase: gdhB (WL1483_17).
- L-Glutamate <=> Ammonia + 2-Oxoglutarate. L-Glutamate + NADP+ + H2O <=> 2-Oxoglutarate + Ammonia + NADPH + H+ (R00248, EC 1.4.1.13). Catalysed by glutamate synthase (NADPH) large chain: gltB (WL1483_2763); glutamate synthase (NADPH) small chain: gltD (WL1483_3757).
- L-Glutamine + 2-Oxoglutarate => L-Glutamate. 2 L-Glutamate + NADP+ <=> L-Glutamine + 2-Oxoglutarate + NADPH + H+ (R00114, EC 1.4.1.13). Catalysed by glutamate synthase (NADPH) large chain: gltB; glutamate synthase (NADPH) small chain: gltD.
- L-Glutamate => L-Glutamine. ATP + L-Glutamate + Ammonia <=> ADP + Orthophosphate + L-Glutamine (R00253, EC 6.3.1.2). Catalysed by glutamine synthetase: glnA (WL1483_3543), WL1483_4175, WL1483_899.
- L-Glutamine => Ammonia + L-Glutamate. L-Glutamine + H2O <=> L-Glutamate + Ammonia (R00256, EC 3.5.1.2, 6.3.5.5). Catalysed by glutaminase: glsA (WL1483_2099); carbamoyl-phosphate synthase large subunit: carB (WL1483_2661); carbamoyl-phosphate synthase small subunit: carA (WL1483_774).
- L-Glutamine => Carbamoyl phosphate. 2 ATP + L-Glutamine + HCO3- + H2O <=> 2 ADP + Orthophosphate + L-Glutamate + Carbamoyl phosphate (R00575, EC 6.3.5.5). Catalysed by carbamoyl-phosphate synthase large subunit: carB; carbamoyl-phosphate synthase small subunit: carA.
- L-Glutamine => D-Glucosamine 6-phosphate. L-Glutamine + D-Fructose 6-phosphate <=> L-Glutamate + D-Glucosamine 6-phosphate (R00768, EC 2.6.1.16). Catalysed by glutamine---fructose-6-phosphate transaminase (isomerizing): glmS (WL1483_4184).
- L-Glutamine => 5-Phosphoribosylamine. 5-Phosphoribosylamine + Diphosphate + L-Glutamate <=> L-Glutamine + 5-Phospho-alpha-D-ribose 1-diphosphate + H2O (R01072, EC 2.4.2.14). Catalysed by amidophosphoribosyltransferase: purF (WL1483_1099).
- (S)-1-Pyrroline-5-carboxylate <=> L-Glutamate. (S)-1-Pyrroline-5-carboxylate + NAD+ + 2 H2O <=> L-Glutamate + NADH + H+ (R00707, EC 1.2.1.88). Catalysed by RHH-type transcriptional regulator, proline utilization regulon repressor / proline dehydrogenase / delta 1-pyrroline-5-carboxylate dehydrogenase: putA (WL1483_3919).
- (S)-1-Pyrroline-5-carboxylate <=> L-Glutamate. (S)-1-Pyrroline-5-carboxylate + NADP+ + 2 H2O <=> L-Glutamate + NADPH + H+ (R00708, EC 1.2.1.88). Catalysed by RHH-type transcriptional regulator, proline utilization regulon repressor / proline dehydrogenase / delta 1-pyrroline-5-carboxylate dehydrogenase: putA.
- L-Alanine <=> Pyruvate. L-Alanine + 2-Oxoglutarate <=> Pyruvate + L-Glutamate (R00258, EC 2.6.1.2). Catalysed by alanine-synthesizing transaminase: alaA (WL1483_1007).
- Pyruvate => L-Alanine. L-Alanine + NAD+ + H2O <=> Pyruvate + Ammonia + NADH + H+ (R00396, EC 1.4.1.1). Catalysed by alanine dehydrogenase: ald (WL1483_1987).
- L-Aspartate <=> Oxaloacetate. L-Aspartate + 2-Oxoglutarate <=> Oxaloacetate + L-Glutamate (R00355, EC 2.6.1.1). Catalysed by aspartate aminotransferase: aspC (WL1483_3290).
- L-Aspartate => Oxaloacetate. L-Aspartate + H2O + Oxygen <=> Oxaloacetate + Ammonia + Hydrogen peroxide (R00357, EC 1.4.3.16). Catalysed by L-aspartate oxidase: nadB (WL1483_1979).
- L-Aspartate => L-Asparagine. ATP + L-Aspartate + Ammonia <=> AMP + Diphosphate + L-Asparagine (R00483, EC 6.3.1.1). Catalysed by aspartate--ammonia ligase: asnA (WL1483_2820).
- L-Asparagine => L-Aspartate. L-Asparagine + H2O <=> L-Aspartate + Ammonia (R00485, EC 3.5.1.1). Catalysed by L-asparaginase: ansA (WL1483_2376), ansB (WL1483_4054).
- L-Aspartate => Fumarate. L-Aspartate <=> Fumarate + Ammonia (R00490, EC 4.3.1.1). Catalysed by aspartate ammonia-lyase: aspA (WL1483_2707).
- L-Aspartate <=> L-Asparagine. ATP + L-Aspartate + L-Glutamine + H2O <=> AMP + Diphosphate + L-Asparagine + L-Glutamate (R00578, EC 6.3.5.4). Catalysed by asparagine synthase (glutamine-hydrolysing): asnB (WL1483_1551).
- L-Aspartate => N6-(1,2-Dicarboxyethyl)-AMP. GTP + IMP + L-Aspartate <=> GDP + Orthophosphate + N6-(1,2-Dicarboxyethyl)-AMP (R01135, EC 6.3.4.4). Catalysed by adenylosuccinate synthase: purA2 (WL1483_3853).
- N6-(1,2-Dicarboxyethyl)-AMP => Fumarate. N6-(1,2-Dicarboxyethyl)-AMP <=> Fumarate + AMP (R01083, EC 4.3.2.2). Catalysed by adenylosuccinate lyase: purB (WL1483_63).
- L-Aspartate => N-Carbamoyl-L-aspartate. Carbamoyl phosphate + L-Aspartate <=> Orthophosphate + N-Carbamoyl-L-aspartate (R01397, EC 2.1.3.2). Catalysed by aspartate carbamoyltransferase catalytic subunit: pyrB (WL1483_891); aspartate carbamoyltransferase regulatory subunit: pyrI (WL1483_2652).
- L-Aspartate => N-(L-Arginino)succinate. ATP + L-Citrulline + L-Aspartate <=> AMP + Diphosphate + N-(L-Arginino)succinate (R01954, EC 6.3.4.5). Catalysed by argininosuccinate synthase: argG (WL1483_1206).
- N-(L-Arginino)succinate => Fumarate. N-(L-Arginino)succinate <=> Fumarate + L-Arginine (R01086, EC 4.3.2.1). Catalysed by argininosuccinate lyase: argH (WL1483_443).

Name of this pathway: Alanine, aspartate and glutamate metabolism - Aeromonas schubertii
KEGG pathway asr00250
Class: Metabolism > Amino acid metabolism

Modules complete in this genome
- GABA (gamma-Aminobutyrate) shunt (M00027)
